One subsystem of KBase model GCF_000316575.1, a genome-scale metabolic model of Calothrix sp. PCC 7507: 11 reactions and 1 gene.
The model file names no subsystems; reactions are grouped by the subsystem or pathway that their identifiers have in BiGG, VMH, KEGG or MetaCyc, so a group may be only a fragment of its pathway.

1. (S)-3-Hydroxyhexadecanoyl-CoA:NAD+ oxidoreductase, EC 1.1.1.211, 1.1.1.35
   NAD + (S)-3-Hydroxyhexadecanoyl-CoA ⇌ NADH + H+ + 3-Oxopalmitoyl-CoA  (cytosol)
   Genes: CAL7507_RS07670

2. (S)-Hydroxydecanoyl-CoA hydro-lyase, EC 4.2.1.17, 4.2.1.74
   (S)-Hydroxydecanoyl-CoA ⇌ H2O + (2E)-Decenoyl-CoA  (cytosol)
   Genes: CAL7507_RS07670

3. (S)-3-Hydroxydodecanoyl-CoA hydro-lyase, EC 4.2.1.17, 4.2.1.74
   (S)-3-Hydroxydodecanoyl-CoA ⇌ H2O + (2E)-Dodecenoyl-CoA  (cytosol)
   Genes: CAL7507_RS07670

4. (S)-3-Hydroxytetradecanoyl-CoA:NAD+ oxidoreductase, EC 1.1.1.211, 1.1.1.35
   NAD + (S)-3-Hydroxytetradecanoyl-CoA ⇌ NADH + H+ + 3-Oxotetradecanoyl-CoA  (cytosol)
   Genes: CAL7507_RS07670

5. (S)-3-Hydroxyhexadecanoyl-CoA hydro-lyase, EC 4.2.1.17, 4.2.1.74
   (S)-3-Hydroxyhexadecanoyl-CoA ⇌ H2O + (2E)-Hexadecenoyl-CoA  (cytosol)
   Genes: CAL7507_RS07670

6. (S)-Hydroxydecanoyl-CoA:NAD+ oxidoreductase, EC 1.1.1.211, 1.1.1.35
   NAD + (S)-Hydroxydecanoyl-CoA ⇌ NADH + H+ + 3-Oxodecanoyl-CoA  (cytosol)
   Genes: CAL7507_RS07670

7. (S)-Hydroxyoctanoyl-CoA hydro-lyase, EC 4.2.1.17, 4.2.1.74
   (S)-Hydroxyoctanoyl-CoA ⇌ H2O + (2E)-Octenoyl-CoA  (cytosol)
   Genes: CAL7507_RS07670

8. (S)-Hydroxyhexanoyl-CoA:NAD+ oxidoreductase, EC 1.1.1.211, 1.1.1.35
   NAD + (S)-Hydroxyhexanoyl-CoA ⇌ NADH + H+ + 3-Oxohexanoyl-CoA  (cytosol)
   Genes: CAL7507_RS07670

9. (S)-3-Hydroxydodecanoyl-CoA:NAD+ oxidoreductase, EC 1.1.1.211, 1.1.1.35
   NAD + (S)-3-Hydroxydodecanoyl-CoA ⇌ NADH + H+ + 3-Oxododecanoyl-CoA  (cytosol)
   Genes: CAL7507_RS07670

10. (S)-3-Hydroxytetradecanoyl-CoA hydro-lyase, EC 4.2.1.17, 4.2.1.74
   (S)-3-Hydroxytetradecanoyl-CoA ⇌ H2O + (2E)-Tetradecenoyl-CoA  (cytosol)
   Genes: CAL7507_RS07670

11. (S)-Hydroxyoctanoyl-CoA:NAD+ oxidoreductase, EC 1.1.1.211, 1.1.1.35
   NAD + (S)-Hydroxyoctanoyl-CoA ⇌ NADH + H+ + 3-Oxooctanoyl-CoA  (cytosol)
   Genes: CAL7507_RS07670

Subsystem: Fatty acid elongation